Pathway: Sulfur metabolism - Xanthomonas graminis
KEGG pathway xgm00920
Organism: Xanthomonas graminis (Prokaryotes > Bacteria > other Gammaproteobacteria > Xanthomonas)
Genes are placed on KEGG's reference pathway by orthology. The organism may not use every step.
Only part of this genome's gene assignments is listed here.
Class: Metabolism > Energy metabolism

Sulfur is an essential element for life and the metabolism of organic sulfur compounds plays an important role in the global sulfur cycle. Sulfur occurs in various oxidation states ranging from +6 in sulfate to -2 in sulfide (H2S). Sulfate reduction can occur in both an energy consuming assimilatory pathway and an energy producing dissimilatory pathway. The assimilatory pathway, which is found in a wide range of organisms, produces reduced sulfur compounds for the biosynthesis of S-containing amino acids and does not lead to direct excretion of sulfide. In the dissimilatory pathway, which is restricted to obligatory anaerobic bacterial and archaeal lineages, sulfate (or sulfur) is the terminal electron acceptor of the respiratory chain producing large quantities of inorganic sulfide. Both pathways start from the activation of sulfate by reaction with ATP to form adenylyl sulfate (APS). In the assimilatory pathway APS is converted to 3'-phosphoadenylyl sulfate (PAPS) and then reduced to sulfite, and sulfite is further reduced to sulfide by the assimilatory sulfite reductase. In the dissimilatory pathway APS is directly reduced to sulfite, and sulfite is further reduced to sulfide by the dissimilatory sulfite reductase. The capacity for oxidation of sulfur is quite widespread among bacteria and archaea, comprising phototrophs and chemolithoautotrophs. The SOX (sulfur-oxidation) system is a well-known sulfur oxidation pathway and is found in both photosynthetic and non-photosynthetic sulfur-oxidizing bacteria. Green sulfur bacteria and purple sulfur bacteria carry out anoxygenic photosynthesis with reduced sulfur compounds such as sulfide and elemental sulfur, as well as thiosulfate (in some species with the SOX system), as the electron donor for photoautotrophic growth. In some chemolithoautotrophic sulfur oxidizers (such as Thiobacillus denitrificans), it has been suggested that dissimilatory sulfur reduction enzymes operate in the reverse direction, forming a sulfur oxidation pathway from sulfite to APS and then to sulfate.

Assimilatory sulfate reduction, sulfate => H2S (module M00176, complete in this genome)
Step 1: Sulfate <=> Adenylyl sulfate. ATP + Sulfate <=> Diphosphate + Adenylyl sulfate (R00529, EC 2.7.7.4). Catalysed by bifunctional enzyme CysN/CysC: cysN (KFS84_15545); sulfate adenylyltransferase subunit 2: cysD (KFS84_15550).
Step 2: Adenylyl sulfate => 3'-Phosphoadenylyl sulfate. ATP + Adenylyl sulfate <=> ADP + 3'-Phosphoadenylyl sulfate (R00509, EC 2.7.1.25). Catalysed by bifunctional enzyme CysN/CysC: cysN.
Step 3: 3'-Phosphoadenylyl sulfate => Sulfite. Reaction R02021.
Step 4: Sulfite <=> Hydrogen sulfide. Hydrogen sulfide + 3 NADP+ + 3 H2O <=> Sulfite + 3 NADPH + 3 H+ (R00858, EC 1.8.1.2). Catalysed by sulfite reductase (NADPH) hemoprotein beta-component: cysI (KFS84_15560).

Further reactions
  3'-Phosphoadenylyl sulfate => Adenylyl sulfate. 3'-Phosphoadenylyl sulfate + H2O <=> Adenylyl sulfate + Orthophosphate (R00508, EC 3.1.3.7). Catalysed by 3'(2'), 5'-bisphosphate nucleotidase: cysQ (KFS84_07115).
  L-Homoserine => O-Succinyl-L-homoserine. Succinyl-CoA + L-Homoserine <=> CoA + O-Succinyl-L-homoserine (R01777, EC 2.3.1.46). Catalysed by homoserine O-acetyltransferase/O-succinyltransferase: KFS84_07315, KFS84_12595.

Other genes on the map
  cysT (KFS84_05285): sulfate/thiosulfate transport system permease protein [K02046]

Modules complete in this genome
  Assimilatory sulfate reduction, sulfate => H2S (M00176)
